Polyketide sugar unit biosynthesis - Sideroxydans sp. CL21
KEGG pathway side00523
Organism: Sideroxydans sp. CL21 (Prokaryotes > Bacteria > Pseudomonadota > Betaproteobacteria)
Derived from the reference map by orthology, which does not show that the pathway is active here.
Class: Metabolism > Metabolism of terpenoids and polyketides

Reactions
dTDP-glucose => dTDP-4-oxo-6-deoxy-D-glucose. dTDP-glucose <=> dTDP-4-oxo-6-deoxy-D-glucose + H2O (R06513, EC 4.2.1.46). Catalysed by dTDP-glucose 4,6-dehydratase: source:FIG (SIDCL21_0063).
dTDP-4-dehydro-beta-L-rhamnose => dTDP-L-rhamnose. dTDP-L-rhamnose + NADP+ <=> dTDP-4-dehydro-beta-L-rhamnose + NADPH + H+ (R02777, EC 1.1.1.133). Catalysed by dTDP-4-dehydrorhamnose reductase: source:FIG (SIDCL21_0060).
